Organism: Eragrostis tef
Source: PlantRegMap
Method: promoter scan with the factor's binding motif, no further support

Genes with the motif in their promoter (478):
augustus_masked-scaffold10284-abinit-gene-0.13 augustus_masked-scaffold10818-abinit-gene-1.2 augustus_masked-scaffold1093-abinit-gene-0.15 augustus_masked-scaffold1098-abinit-gene-0.5 augustus_masked-scaffold11270-abinit-gene-0.6 augustus_masked-scaffold12748-abinit-gene-0.2 augustus_masked-scaffold1419-abinit-gene-0.10 augustus_masked-scaffold1494-abinit-gene-0.5 augustus_masked-scaffold1622-abinit-gene-0.0 augustus_masked-scaffold1813-abinit-gene-2.9 augustus_masked-scaffold19744-abinit-gene-0.0 augustus_masked-scaffold2031-abinit-gene-0.5 augustus_masked-scaffold2052-abinit-gene-0.11 augustus_masked-scaffold2052-abinit-gene-0.6 augustus_masked-scaffold2327-abinit-gene-1.4 augustus_masked-scaffold2372-abinit-gene-2.8 augustus_masked-scaffold2418-abinit-gene-1.6 augustus_masked-scaffold243-abinit-gene-1.4 augustus_masked-scaffold2444-abinit-gene-0.9 augustus_masked-scaffold2779-abinit-gene-0.8 augustus_masked-scaffold2894-abinit-gene-0.9 augustus_masked-scaffold3134-abinit-gene-0.4 augustus_masked-scaffold3271-abinit-gene-1.5 augustus_masked-scaffold3286-abinit-gene-0.10 augustus_masked-scaffold3316-abinit-gene-0.2
augustus_masked-scaffold3316-abinit-gene-0.8 augustus_masked-scaffold3453-abinit-gene-0.9 augustus_masked-scaffold3661-abinit-gene-0.5 augustus_masked-scaffold3722-abinit-gene-0.7 augustus_masked-scaffold3896-abinit-gene-0.6 augustus_masked-scaffold4033-abinit-gene-0.8 augustus_masked-scaffold405-abinit-gene-0.3 augustus_masked-scaffold4391-abinit-gene-0.6 augustus_masked-scaffold4451-abinit-gene-2.4 augustus_masked-scaffold4627-abinit-gene-2.4 augustus_masked-scaffold4722-abinit-gene-0.2 augustus_masked-scaffold4752-abinit-gene-1.5 augustus_masked-scaffold4774-abinit-gene-0.0 augustus_masked-scaffold4798-abinit-gene-2.12 augustus_masked-scaffold4806-abinit-gene-0.6 augustus_masked-scaffold4886-abinit-gene-0.0 augustus_masked-scaffold538-abinit-gene-0.1 augustus_masked-scaffold608-abinit-gene-0.3 augustus_masked-scaffold684-abinit-gene-1.3 augustus_masked-scaffold699-abinit-gene-3.8 augustus_masked-scaffold7456-abinit-gene-0.1 augustus_masked-scaffold7688-abinit-gene-0.4 augustus_masked-scaffold7765-abinit-gene-0.12 augustus_masked-scaffold800-abinit-gene-1.1 augustus_masked-scaffold9092-abinit-gene-0.12
augustus_masked-scaffold9182-abinit-gene-0.0 maker-scaffold1001-snap-gene-1.11 maker-scaffold10264-augustus-gene-0.22 maker-scaffold10288-snap-gene-0.25 maker-scaffold105-augustus-gene-2.47 maker-scaffold10559-snap-gene-0.36 maker-scaffold1067-snap-gene-0.33 maker-scaffold10719-augustus-gene-0.10 maker-scaffold10747-augustus-gene-0.20 maker-scaffold1075-snap-gene-1.25 maker-scaffold10818-augustus-gene-1.19 maker-scaffold11-snap-gene-1.32 maker-scaffold1102-augustus-gene-0.38 maker-scaffold11131-snap-gene-0.10 maker-scaffold1117-snap-gene-0.21 maker-scaffold11190-snap-gene-0.42 maker-scaffold1155-augustus-gene-2.10 maker-scaffold11836-augustus-gene-0.39 maker-scaffold11836-snap-gene-0.47 maker-scaffold11899-snap-gene-0.30 maker-scaffold119-augustus-gene-1.41 maker-scaffold119-augustus-gene-1.42 maker-scaffold1211-augustus-gene-0.36 maker-scaffold1219-snap-gene-1.67 maker-scaffold12244-augustus-gene-0.14
maker-scaffold12291-snap-gene-0.10 maker-scaffold1240-augustus-gene-1.39 maker-scaffold12417-snap-gene-0.14 maker-scaffold12566-snap-gene-0.20 maker-scaffold12566-snap-gene-0.21 maker-scaffold12681-snap-gene-0.7 maker-scaffold1280-snap-gene-0.43 maker-scaffold1290-augustus-gene-1.27 maker-scaffold12918-augustus-gene-0.5 maker-scaffold1293-snap-gene-0.45 maker-scaffold1294-snap-gene-0.36 maker-scaffold130-snap-gene-1.21 maker-scaffold1301-augustus-gene-0.34 maker-scaffold1302-augustus-gene-1.38 maker-scaffold1313-snap-gene-0.49 maker-scaffold13241-augustus-gene-0.23 maker-scaffold1335-augustus-gene-0.4 maker-scaffold1336-snap-gene-0.51 maker-scaffold1341-snap-gene-1.47 maker-scaffold1346-augustus-gene-4.16 maker-scaffold1366-augustus-gene-0.30 maker-scaffold1407-augustus-gene-2.35 maker-scaffold1407-snap-gene-0.36 maker-scaffold1407-snap-gene-3.12 maker-scaffold14196-augustus-gene-0.7
maker-scaffold1430-augustus-gene-0.33 maker-scaffold1468-augustus-gene-0.37 maker-scaffold14719-augustus-gene-0.14 maker-scaffold1476-augustus-gene-0.36 maker-scaffold1476-augustus-gene-0.42 maker-scaffold14780-snap-gene-0.2 maker-scaffold149-snap-gene-2.29 maker-scaffold1492-augustus-gene-1.9 maker-scaffold1510-augustus-gene-1.41 maker-scaffold1511-augustus-gene-0.37 maker-scaffold1524-augustus-gene-0.31 maker-scaffold1561-snap-gene-0.40 maker-scaffold159-snap-gene-0.41 maker-scaffold159-snap-gene-2.33 maker-scaffold16-snap-gene-0.25 maker-scaffold1621-augustus-gene-2.26 maker-scaffold1621-snap-gene-1.42 maker-scaffold1632-augustus-gene-0.35 maker-scaffold1639-augustus-gene-1.16 maker-scaffold165-snap-gene-1.43 maker-scaffold1676-snap-gene-1.37 maker-scaffold1689-snap-gene-0.26 maker-scaffold17-augustus-gene-1.38 maker-scaffold1710-augustus-gene-1.41 maker-scaffold1733-snap-gene-1.21
maker-scaffold1750-snap-gene-1.38 maker-scaffold1758-snap-gene-2.34 maker-scaffold17692-snap-gene-0.17 maker-scaffold17729-snap-gene-0.18 maker-scaffold181-augustus-gene-1.46 maker-scaffold1823-snap-gene-0.35 maker-scaffold1824-snap-gene-0.56 maker-scaffold1849-snap-gene-2.16 maker-scaffold1859-snap-gene-0.32 maker-scaffold1859-snap-gene-1.45 maker-scaffold1867-augustus-gene-0.31 maker-scaffold187-augustus-gene-0.22 maker-scaffold1902-augustus-gene-0.30 maker-scaffold19279-snap-gene-0.14 maker-scaffold1931-snap-gene-1.43 maker-scaffold194-snap-gene-0.38 maker-scaffold1942-augustus-gene-1.32 maker-scaffold1946-snap-gene-1.64 maker-scaffold2020-snap-gene-0.23 maker-scaffold2046-snap-gene-0.40 maker-scaffold2050-snap-gene-0.59 maker-scaffold2055-snap-gene-1.39 maker-scaffold2067-augustus-gene-1.25 maker-scaffold2080-augustus-gene-0.15 maker-scaffold2086-snap-gene-0.36
maker-scaffold2130-snap-gene-2.30 maker-scaffold214-snap-gene-0.36 maker-scaffold2154-augustus-gene-1.20 maker-scaffold2192-snap-gene-1.48 maker-scaffold2201-snap-gene-0.33 maker-scaffold22166-snap-gene-0.8 maker-scaffold2217-augustus-gene-0.35 maker-scaffold2217-snap-gene-0.37 maker-scaffold2233-snap-gene-0.35 maker-scaffold2238-snap-gene-0.20 maker-scaffold2262-augustus-gene-0.19 maker-scaffold2301-augustus-gene-1.57 maker-scaffold2301-snap-gene-1.59 maker-scaffold2327-snap-gene-0.28 maker-scaffold2353-augustus-gene-0.22 maker-scaffold2370-snap-gene-0.15 maker-scaffold2397-augustus-gene-0.30 maker-scaffold2408-snap-gene-0.28 maker-scaffold241-augustus-gene-0.26 maker-scaffold2428-augustus-gene-0.41 maker-scaffold2443-snap-gene-4.44 maker-scaffold2476-snap-gene-1.41 maker-scaffold2498-augustus-gene-0.41 maker-scaffold2566-augustus-gene-1.51 maker-scaffold258-augustus-gene-0.39
maker-scaffold2580-snap-gene-0.36 maker-scaffold2595-snap-gene-0.27 maker-scaffold262-augustus-gene-1.14 maker-scaffold2636-snap-gene-0.31 maker-scaffold2638-augustus-gene-1.42 maker-scaffold2697-augustus-gene-1.39 maker-scaffold2700-augustus-gene-1.14 maker-scaffold271-augustus-gene-2.51 maker-scaffold2738-augustus-gene-0.40 maker-scaffold2739-augustus-gene-1.26 maker-scaffold2754-snap-gene-0.43 maker-scaffold2778-augustus-gene-1.15 maker-scaffold2779-snap-gene-1.59 maker-scaffold2786-augustus-gene-0.28 maker-scaffold2786-snap-gene-0.38 maker-scaffold2804-snap-gene-1.23 maker-scaffold2815-snap-gene-0.35 maker-scaffold2890-snap-gene-0.32 maker-scaffold2906-snap-gene-1.38 maker-scaffold2910-snap-gene-2.42 maker-scaffold2913-snap-gene-1.41 maker-scaffold2914-snap-gene-1.58 maker-scaffold2936-augustus-gene-1.36 maker-scaffold2940-snap-gene-0.43 maker-scaffold2994-snap-gene-0.44
maker-scaffold30-snap-gene-0.34 maker-scaffold3004-augustus-gene-0.45 maker-scaffold3010-snap-gene-0.36 maker-scaffold3042-augustus-gene-0.39 maker-scaffold3061-augustus-gene-0.28 maker-scaffold3067-snap-gene-0.33 maker-scaffold3073-snap-gene-0.51 maker-scaffold3078-snap-gene-1.27 maker-scaffold3095-augustus-gene-0.21 maker-scaffold3116-snap-gene-1.53 maker-scaffold3146-augustus-gene-1.16 maker-scaffold3153-augustus-gene-1.33 maker-scaffold3173-snap-gene-0.44 maker-scaffold3198-augustus-gene-0.16 maker-scaffold320-snap-gene-0.32 maker-scaffold3213-augustus-gene-1.41 maker-scaffold322-snap-gene-0.34 maker-scaffold3258-augustus-gene-0.32 maker-scaffold326-augustus-gene-1.47 maker-scaffold3267-augustus-gene-1.24 maker-scaffold3289-augustus-gene-0.26 maker-scaffold3289-snap-gene-0.33 maker-scaffold332-snap-gene-3.9 maker-scaffold3373-augustus-gene-0.41 maker-scaffold3382-augustus-gene-0.22
maker-scaffold3382-augustus-gene-0.23 maker-scaffold3412-augustus-gene-0.25 maker-scaffold3435-snap-gene-1.42 maker-scaffold3461-snap-gene-0.1 maker-scaffold3469-augustus-gene-0.16 maker-scaffold349-augustus-gene-1.46 maker-scaffold3490-snap-gene-0.31 maker-scaffold3496-snap-gene-0.48 maker-scaffold3512-snap-gene-0.34 maker-scaffold3542-augustus-gene-0.19 maker-scaffold3544-snap-gene-0.25 maker-scaffold356-augustus-gene-0.33 maker-scaffold357-augustus-gene-1.30 maker-scaffold3578-snap-gene-1.35 maker-scaffold3578-snap-gene-2.41 maker-scaffold3591-snap-gene-1.44 maker-scaffold360-snap-gene-0.23 maker-scaffold366-augustus-gene-1.45 maker-scaffold3674-augustus-gene-1.31 maker-scaffold3677-augustus-gene-0.29 maker-scaffold3682-augustus-gene-0.24 maker-scaffold3737-augustus-gene-0.28 maker-scaffold3739-snap-gene-1.43 maker-scaffold3763-snap-gene-0.24 maker-scaffold3778-snap-gene-2.10
maker-scaffold3784-augustus-gene-0.40 maker-scaffold3820-augustus-gene-1.15 maker-scaffold3829-augustus-gene-1.43 maker-scaffold3829-augustus-gene-2.12 maker-scaffold3829-augustus-gene-2.13 maker-scaffold3838-augustus-gene-2.29 maker-scaffold3878-snap-gene-0.29 maker-scaffold3949-snap-gene-0.28 maker-scaffold3973-snap-gene-1.48 maker-scaffold399-augustus-gene-0.32 maker-scaffold4037-augustus-gene-0.28 maker-scaffold404-augustus-gene-6.28 maker-scaffold4064-snap-gene-1.27 maker-scaffold4071-snap-gene-0.25 maker-scaffold4124-snap-gene-0.24 maker-scaffold4151-snap-gene-0.39 maker-scaffold4172-snap-gene-0.38 maker-scaffold425-augustus-gene-0.34 maker-scaffold4278-augustus-gene-1.47 maker-scaffold4293-snap-gene-0.35 maker-scaffold4299-augustus-gene-0.7 maker-scaffold4300-snap-gene-0.23 maker-scaffold4305-augustus-gene-0.37 maker-scaffold433-augustus-gene-2.54 maker-scaffold4334-augustus-gene-0.5
maker-scaffold4373-snap-gene-1.25 maker-scaffold4382-snap-gene-1.54 maker-scaffold4431-snap-gene-2.31 maker-scaffold4493-augustus-gene-1.14 maker-scaffold4497-snap-gene-0.15 maker-scaffold4509-snap-gene-0.36 maker-scaffold4524-snap-gene-1.32 maker-scaffold4546-snap-gene-0.43 maker-scaffold4546-snap-gene-0.53 maker-scaffold4555-snap-gene-0.35 maker-scaffold4568-snap-gene-0.7 maker-scaffold4573-augustus-gene-0.24 maker-scaffold4595-augustus-gene-0.28 maker-scaffold460-augustus-gene-0.25 maker-scaffold4643-augustus-gene-0.10 maker-scaffold4647-snap-gene-1.44 maker-scaffold465-snap-gene-0.30 maker-scaffold465-snap-gene-0.33 maker-scaffold4654-snap-gene-0.31 maker-scaffold467-augustus-gene-1.25 maker-scaffold4671-snap-gene-0.39 maker-scaffold4687-augustus-gene-1.41 maker-scaffold4703-augustus-gene-0.28 maker-scaffold4730-augustus-gene-0.28 maker-scaffold4742-augustus-gene-0.42
maker-scaffold4795-augustus-gene-1.34 maker-scaffold4893-snap-gene-0.43 maker-scaffold4897-augustus-gene-0.20 maker-scaffold4918-snap-gene-0.32 maker-scaffold4937-augustus-gene-0.33 maker-scaffold4959-augustus-gene-2.35 maker-scaffold4984-augustus-gene-0.8 maker-scaffold5018-augustus-gene-1.37 maker-scaffold5029-augustus-gene-0.21 maker-scaffold5062-snap-gene-0.43 maker-scaffold51-augustus-gene-0.44 maker-scaffold5164-augustus-gene-0.49 maker-scaffold520-snap-gene-1.56 maker-scaffold5210-augustus-gene-0.27 maker-scaffold5246-augustus-gene-0.30 maker-scaffold525-augustus-gene-1.35 maker-scaffold5275-snap-gene-0.37 maker-scaffold5283-augustus-gene-0.37 maker-scaffold5283-augustus-gene-0.38 maker-scaffold5290-augustus-gene-0.31 maker-scaffold5311-snap-gene-2.32 maker-scaffold5311-snap-gene-2.35 maker-scaffold5347-augustus-gene-0.27 maker-scaffold5369-augustus-gene-0.33 maker-scaffold5374-snap-gene-0.28
maker-scaffold5391-augustus-gene-0.15 maker-scaffold5404-snap-gene-0.42 maker-scaffold5445-snap-gene-0.35 maker-scaffold5457-snap-gene-0.41 maker-scaffold5489-snap-gene-0.34 maker-scaffold55-snap-gene-1.39 maker-scaffold553-snap-gene-0.29 maker-scaffold555-augustus-gene-0.39 maker-scaffold556-augustus-gene-1.25 maker-scaffold5617-augustus-gene-1.54 maker-scaffold5617-snap-gene-1.58 maker-scaffold562-augustus-gene-0.37 maker-scaffold5659-augustus-gene-0.37 maker-scaffold5681-snap-gene-0.37 maker-scaffold5687-snap-gene-0.29 maker-scaffold5738-augustus-gene-0.11 maker-scaffold5742-snap-gene-1.16 maker-scaffold582-augustus-gene-0.31 maker-scaffold5841-augustus-gene-1.44 maker-scaffold6027-augustus-gene-0.16 maker-scaffold6039-augustus-gene-0.34 maker-scaffold6039-snap-gene-0.35 maker-scaffold6078-snap-gene-1.44 maker-scaffold6079-snap-gene-0.20 maker-scaffold6101-augustus-gene-0.16
maker-scaffold6152-snap-gene-0.33 maker-scaffold6155-augustus-gene-0.22 maker-scaffold62-snap-gene-1.44 maker-scaffold6241-augustus-gene-0.29 maker-scaffold6245-snap-gene-1.30 maker-scaffold628-augustus-gene-0.24 maker-scaffold630-snap-gene-3.41 maker-scaffold6342-augustus-gene-0.33 maker-scaffold6443-snap-gene-0.26 maker-scaffold6447-snap-gene-0.31 maker-scaffold647-augustus-gene-2.40 maker-scaffold6472-augustus-gene-2.12 maker-scaffold6477-snap-gene-0.21 maker-scaffold6492-snap-gene-0.62 maker-scaffold6518-augustus-gene-1.30 maker-scaffold6523-snap-gene-0.43 maker-scaffold6542-augustus-gene-0.26 maker-scaffold6549-snap-gene-0.42 maker-scaffold6625-snap-gene-0.12 maker-scaffold6759-snap-gene-0.29 maker-scaffold6829-snap-gene-0.43 maker-scaffold683-augustus-gene-0.52 maker-scaffold6974-augustus-gene-0.15 maker-scaffold698-augustus-gene-1.12 maker-scaffold7005-augustus-gene-0.32
maker-scaffold7124-augustus-gene-0.22 maker-scaffold716-augustus-gene-0.13 maker-scaffold7268-snap-gene-0.52 maker-scaffold7379-augustus-gene-1.35 maker-scaffold738-snap-gene-1.49 maker-scaffold7380-augustus-gene-0.14 maker-scaffold741-snap-gene-0.30 maker-scaffold7415-snap-gene-1.16 maker-scaffold756-augustus-gene-0.41 maker-scaffold7567-augustus-gene-0.10 maker-scaffold7596-snap-gene-0.23 maker-scaffold7686-augustus-gene-1.48 maker-scaffold7713-snap-gene-0.28 maker-scaffold7765-augustus-gene-0.39 maker-scaffold781-augustus-gene-2.34 maker-scaffold7842-augustus-gene-1.31 maker-scaffold7852-augustus-gene-0.22 maker-scaffold7922-augustus-gene-0.39 maker-scaffold7963-augustus-gene-0.32 maker-scaffold8012-augustus-gene-0.29 maker-scaffold8020-augustus-gene-0.25 maker-scaffold8093-augustus-gene-0.2 maker-scaffold8240-augustus-gene-0.20 maker-scaffold830-snap-gene-0.35 maker-scaffold8307-augustus-gene-0.24
maker-scaffold836-snap-gene-0.23 maker-scaffold838-snap-gene-0.22 maker-scaffold8505-snap-gene-0.24 maker-scaffold8603-snap-gene-0.31 maker-scaffold8618-augustus-gene-0.19 maker-scaffold8771-snap-gene-0.19 maker-scaffold8783-snap-gene-0.11 maker-scaffold8804-snap-gene-0.19 maker-scaffold888-augustus-gene-0.20 maker-scaffold8891-augustus-gene-0.28 maker-scaffold890-snap-gene-0.32 maker-scaffold895-augustus-gene-1.51 maker-scaffold8964-snap-gene-0.38 maker-scaffold9020-augustus-gene-0.18 maker-scaffold9119-augustus-gene-0.40 maker-scaffold9167-augustus-gene-0.22 maker-scaffold925-augustus-gene-2.34 maker-scaffold9276-snap-gene-0.37 maker-scaffold9319-snap-gene-1.18 maker-scaffold947-augustus-gene-0.6 maker-scaffold9504-augustus-gene-0.40 maker-scaffold958-augustus-gene-0.36 maker-scaffold9581-snap-gene-0.7 maker-scaffold9638-augustus-gene-0.21 maker-scaffold968-snap-gene-0.34
maker-scaffold973-snap-gene-1.25 maker-scaffold975-snap-gene-0.41 maker-scaffold981-snap-gene-1.38 maker-scaffold99-augustus-gene-2.34 maker-scaffold9926-snap-gene-0.63 snap_masked-C8473773-abinit-gene-0.1 snap_masked-scaffold10048-abinit-gene-0.19 snap_masked-scaffold10268-abinit-gene-0.28 snap_masked-scaffold1028-abinit-gene-0.10 snap_masked-scaffold10777-abinit-gene-0.0 snap_masked-scaffold10916-abinit-gene-0.24 snap_masked-scaffold11106-abinit-gene-0.15 snap_masked-scaffold1111-abinit-gene-0.15 snap_masked-scaffold11158-abinit-gene-0.14 snap_masked-scaffold1280-abinit-gene-1.22 snap_masked-scaffold1281-abinit-gene-1.33 snap_masked-scaffold130-abinit-gene-2.12 snap_masked-scaffold1306-abinit-gene-0.16 snap_masked-scaffold1372-abinit-gene-1.30 snap_masked-scaffold1383-abinit-gene-1.4 snap_masked-scaffold1402-abinit-gene-1.26 snap_masked-scaffold1861-abinit-gene-0.12 snap_masked-scaffold1861-abinit-gene-0.8 snap_masked-scaffold2301-abinit-gene-1.17 snap_masked-scaffold2383-abinit-gene-1.10
snap_masked-scaffold2400-abinit-gene-1.16 snap_masked-scaffold2411-abinit-gene-0.7 snap_masked-scaffold2422-abinit-gene-0.13 snap_masked-scaffold2606-abinit-gene-0.14 snap_masked-scaffold2617-abinit-gene-0.36 snap_masked-scaffold2638-abinit-gene-0.16 snap_masked-scaffold2799-abinit-gene-0.19 snap_masked-scaffold2914-abinit-gene-0.11 snap_masked-scaffold3487-abinit-gene-0.19 snap_masked-scaffold36-abinit-gene-1.19 snap_masked-scaffold3674-abinit-gene-1.9 snap_masked-scaffold37-abinit-gene-0.14 snap_masked-scaffold3705-abinit-gene-1.19 snap_masked-scaffold3946-abinit-gene-0.2 snap_masked-scaffold4012-abinit-gene-1.20 snap_masked-scaffold4179-abinit-gene-0.18 snap_masked-scaffold4599-abinit-gene-0.13 snap_masked-scaffold5623-abinit-gene-0.13 snap_masked-scaffold5659-abinit-gene-0.30 snap_masked-scaffold5832-abinit-gene-0.14 snap_masked-scaffold605-abinit-gene-0.18 snap_masked-scaffold6167-abinit-gene-1.13 snap_masked-scaffold634-abinit-gene-0.18 snap_masked-scaffold637-abinit-gene-0.21 snap_masked-scaffold7299-abinit-gene-0.14
snap_masked-scaffold750-abinit-gene-0.21 snap_masked-scaffold7790-abinit-gene-0.4 snap_masked-scaffold8934-abinit-gene-0.12

Regulon: maker-scaffold1617-augustus-gene-0.35 targets
